Inositol phosphate metabolism - Yersinia rohdei
KEGG pathway yro00562
Organism: Yersinia rohdei (Prokaryotes > Bacteria > Enterobacteria > Yersinia)
Genes are placed on KEGG's reference pathway by orthology. The organism may not use every step.
Class: Metabolism > Carbohydrate metabolism

## Reactions
1D-myo-Inositol 3-phosphate => myo-Inositol. 1D-myo-Inositol 3-phosphate + H2O <=> myo-Inositol + Orthophosphate (R01187, EC 3.1.3.25). Catalysed by myo-inositol-1(or 4)-monophosphatase: suhB (CH64_1485).
Inositol 1-phosphate => myo-Inositol. Inositol 1-phosphate + H2O <=> myo-Inositol + Orthophosphate (R01185, EC 3.1.3.25). Catalysed by myo-inositol-1(or 4)-monophosphatase: suhB.
myo-Inositol <=> 2,4,6/3,5-Pentahydroxycyclohexanone. myo-Inositol + NAD+ <=> 2,4,6/3,5-Pentahydroxycyclohexanone + NADH + H+ (R01183, EC 1.1.1.18). Catalysed by myo-inositol 2-dehydrogenase / D-chiro-inositol 1-dehydrogenase: CH64_2439.
2,4,6/3,5-Pentahydroxycyclohexanone <=> 3D-3,5/4-Trihydroxycyclohexane-1,2-dione. 2,4,6/3,5-Pentahydroxycyclohexanone <=> 3D-3,5/4-Trihydroxycyclohexane-1,2-dione + H2O (R02782, EC 4.2.1.44). Catalysed by inosose dehydratase: iolE (CH64_2438).
3D-3,5/4-Trihydroxycyclohexane-1,2-dione => 5-Deoxy-D-glucuronate. 3D-3,5/4-Trihydroxycyclohexane-1,2-dione + H2O <=> 5-Deoxy-D-glucuronate (R08603, EC 3.7.1.22). Catalysed by 3D-(3,5/4)-trihydroxycyclohexane-1,2-dione acylhydrolase (decyclizing): iolD (CH64_2440).
5-Deoxy-D-glucuronate <=> 2-Deoxy-5-keto-D-gluconic acid (R08503, EC 5.3.1.30). Catalysed by 5-deoxy-glucuronate isomerase: iolB (CH64_2443).
2-Deoxy-5-keto-D-gluconic acid => 2-Deoxy-5-keto-D-gluconic acid 6-phosphate. 2-Deoxy-5-keto-D-gluconic acid + ATP <=> 2-Deoxy-5-keto-D-gluconic acid 6-phosphate + ADP (R05661, EC 2.7.1.92). Catalysed by 5-dehydro-2-deoxygluconokinase: iolC (CH64_2441).
3-Oxopropanoate => Acetyl-CoA. 3-Oxopropanoate + CoA + NAD+ <=> Acetyl-CoA + CO2 + NADH + H+ (R00705, EC 1.2.1.18, 1.2.1.27). Catalysed by malonate-semialdehyde dehydrogenase (acetylating) / methylmalonate-semialdehyde dehydrogenase: mmsA (CH64_2444).
3-Oxopropanoate => Acetyl-CoA. 3-Oxopropanoate + CoA + NADP+ <=> Acetyl-CoA + CO2 + NADPH + H+ (R00706, EC 1.2.1.18). Catalysed by malonate-semialdehyde dehydrogenase (acetylating) / methylmalonate-semialdehyde dehydrogenase: mmsA.
Glycerone phosphate => D-Glyceraldehyde 3-phosphate. D-Glyceraldehyde 3-phosphate <=> Glycerone phosphate (R01015, EC 5.3.1.1). Catalysed by triosephosphate isomerase (TIM): tpiA (CH64_2681).
myo-Inositol 4-phosphate => myo-Inositol. myo-Inositol 4-phosphate + H2O <=> myo-Inositol + Orthophosphate (R01186, EC 3.1.3.25). Catalysed by myo-inositol-1(or 4)-monophosphatase: suhB.
Phytic acid => Inositol 1,2,3,5,6-pentakisphosphate. Phytic acid + H2O <=> Inositol 1,2,3,5,6-pentakisphosphate + Orthophosphate (R03372, EC 3.1.3.26). Catalysed by 4-phytase / acid phosphatase: appA (CH64_183).
1D-chiro-Inositol <=> 1-Keto-D-chiro-inositol. 1D-chiro-Inositol + NAD+ <=> 1-Keto-D-chiro-inositol + NADH + H+ (R09951, EC 1.1.1.369). Catalysed by myo-inositol 2-dehydrogenase / D-chiro-inositol 1-dehydrogenase: CH64_2439.
1-Keto-D-chiro-inositol <=> 2,4,6/3,5-Pentahydroxycyclohexanone (R09952, EC 5.3.99.11). Catalysed by 2-keto-myo-inositol isomerase: CH64_2445.
